External stimuli response > pathogen > defense mechanisms > systemic acquired resistance (SAR) > regulatory protein (NPR1)
Tripterygium wilfordii, MapMan bin assignment (PLAZA 5.0)

Identifier: 26.9.3.1.1
Parent bin: External stimuli response > pathogen > defense mechanisms > systemic acquired resistance (SAR)

Genes assigned to this bin (1):
- TWI34G0625
